CD84
Organism: Pan troglodytes

Ligands in cell-cell communication lists:
1. CD84: listed by ConnectomeDB2025; inferred from the human pair; PMID 11564780